Pentose phosphate pathway in Salinivibrio costicola subsp costicola ATCC 33508 LMG 11651
Subsystem of EMBL GEMs Salinivibrio costicola subsp costicola ATCC 33508 LMG 11651, a genome-scale metabolic model of Salinivibrio costicola subsp costicola ATCC 33508 LMG 11651. It holds 13 reactions and 9 genes.
The model file names no subsystems; reactions are grouped by the subsystem or pathway that their identifiers have in BiGG, VMH, KEGG or MetaCyc, so a group may be only a fragment of its pathway.

- 6-Phospho-D-gluconate → 2-Dehydro-3-deoxy-D-gluconate 6-phosphate + H2O in the cytosol. 6-phosphogluconate dehydratase (EC 4.2.1.12), no gene assigned.
- 2-Dehydro-3-deoxy-D-gluconate 6-phosphate → Glyceraldehyde 3-phosphate + Pyruvate in the cytosol. 2-dehydro-3-deoxy-phosphogluconate aldolase (EC 4.1.2.55), encoded by WP_021022983.1.
- Glyceraldehyde 3-phosphate + Sedoheptulose 7-phosphate ⇌ D-Erythrose 4-phosphate + D-Fructose 6-phosphate in the cytosol. Transaldolase (EC 2.2.1.2), encoded by WP_021023784.1.
- Sedoheptulose 1,7-bisphosphate ⇌ Dihydroxyacetone phosphate + D-Erythrose 4-phosphate in the cytosol. Sedoheptulose 1,7-bisphosphate D-glyceraldehyde-3-phosphate-lyase (EC 4.1.2.13), encoded by WP_021024526.1.
- D-Erythrose 4-phosphate + D-Xylulose 5-phosphate ⇌ D-Fructose 6-phosphate + Glyceraldehyde 3-phosphate in the cytosol. Transketolase (EC 2.2.1.1), encoded by WP_025744500.1.
- Alpha-D-Ribose 5-phosphate + D-Xylulose 5-phosphate ⇌ Glyceraldehyde 3-phosphate + Sedoheptulose 7-phosphate in the cytosol. Transketolase (EC 2.2.1.1), encoded by WP_025744500.1.
- ATP + Sedoheptulose 7-phosphate → ADP + H+ + Sedoheptulose 1,7-bisphosphate in the cytosol. Phosphofructokinase (s7p) (EC 2.7.1.11), encoded by WP_025744227.1.
- D-Glucose 6-phosphate + NADP+ ⇌ 6-phospho-D-glucono-1,5-lactone + H+ + NADPH in the cytosol. Glucose 6-phosphate dehydrogenase (EC 1.1.1.49), encoded by WP_021023569.1.
- D-Glucose 6-phosphate ⇌ Beta D glucose 6 phosphate in the cytosol. Glucose 6 phosphate isomerase (EC 5.3.1.9), no gene assigned.
- NADP+ + Beta D glucose 6 phosphate → 6-phospho-D-glucono-1,5-lactone + H+ + NADPH in the cytosol. Beta-D-Glucose-6-phosphate NADP+ 1-oxoreductase (EC 1.1.1.49), encoded by WP_021023569.1.
- 6-Phospho-D-gluconate + NADP+ → CO2 + NADPH + D-Ribulose 5-phosphate in the cytosol. Phosphogluconate dehydrogenase (EC 1.1.1.44), encoded by WP_021023567.1.
- D-Ribulose 5-phosphate ⇌ D-Xylulose 5-phosphate in the cytosol. Ribulose 5-phosphate 3-epimerase (EC 5.1.3.1), encoded by WP_025744259.1.
- Alpha-D-Ribose 5-phosphate ⇌ D-Ribulose 5-phosphate in the cytosol. Ribose-5-phosphate isomerase (EC 5.3.1.6), encoded by WP_021022118.1.

Genes: WP_021022983.1, WP_021024526.1, WP_021023569.1, WP_021023567.1, WP_025744227.1, WP_025744259.1, WP_021022118.1, WP_021023784.1, WP_025744500.1